Cyclopropane Fatty Acid (CFA) Biosynthesis (SMP0329096, PW334787)

Organism: Lautropia mirabilis ATCC 51599
Category: Metabolite Pathway / Metabolic
Propagated by homology from SMP0002121

Proteins
Methyltransferase domain protein

Genes in the diagram
HMPREF0551_1441

Compounds and other labels in the diagram
a [phospholipid] cyclopropane fatty acid; a [phospholipid] olefinic fatty acid; Hydrogen Ion; S-Adenosylhomocysteine; S-Adenosylmethionine

Summary
Cyclopropane fatty acids (CFA) are synthesized by the modification of an unsaturated bond of acyl chains of phospholipid bilayers by methylenation via cyclopropane fatty acyl phospholipid synthase. CFA phospholipid synthase is a unique enzyme in that it acts on the nonpolar part of the phospholipids. The bond that is modified is about nine to eleven carbon atoms from the glycerol backbone. S-adenosyl-L-methionine donates a methylene group to the cis double bond of the unsaturated fatty acid. CFA synthase acts on phosphatidylethanolamine, phosphatidylglycerol and phosphatidylcholine. Cyclopropane fatty acids in the cytoplasmic membrane protect cells from ethanol, high osmotic pressure and other environmental stressors.